# Mannose type O-glycan biosynthesis - Mycolicibacterium aubagnense
KEGG pathway maub00515
Organism: Mycolicibacterium aubagnense (Prokaryotes > Bacteria > Actinomycetota > Mycolicibacterium)
Projected from a reference pathway through KEGG orthologs, so not all of it need apply to this organism.
Only part of this genome's gene assignments is listed here.
Class: Metabolism > Glycan biosynthesis and metabolism

[Reactions]
Dolichyl phosphate D-mannose + [Protein]-L-serine => (Man)1 (Ser/Thr)1. Dolichyl phosphate D-mannose + [Protein]-L-serine <=> Dolichyl phosphate + G13027 (R07620, EC 2.4.1.109). Catalysed by dolichyl-phosphate-mannose-protein mannosyltransferase: MAUB_42050.
